MAP4K5
Organism: Homo sapiens

Predicted complexes listed under this subunit:
CDRT15, MAP4K5 [hu.MAP2, hu.MAP3]
CDRT15L2, CDRT15, MAP4K5 [hu.MAP, hu.MAP2]